MapMan bin: Nutrient uptake > metal homeostasis > iron > chelation-based strategy uptake > ferric cation-chelator transporter (YSL)
Species: Aquilegia oxysepala
Database: MapMan bin assignment (PLAZA 5.0)
Identifier: 25.4.2.2.2
Parent bin: Nutrient uptake > metal homeostasis > iron > chelation-based strategy uptake

Genes assigned to this bin (10):
Aqoxy2G00727, Aqoxy2G00872, Aqoxy2G01220, Aqoxy3G01625, Aqoxy3G02591, Aqoxy3G04268, Aqoxy3G04270, Aqoxy4G02695, Aqoxy5G04261, Aqoxy6G01385
